2763671.3 (emmamglass/ProbioticsAndWomensHealth): Citrate cycle (TCA cycle)
Organism: Jingyaoa shaoxingensis
9 reactions and 12 genes.
The model file names no subsystems; reactions are grouped by the subsystem or pathway that their identifiers have in BiGG, VMH, KEGG or MetaCyc, so a group may be only a fragment of its pathway.
Gene identifiers with a prefix, such as dau:Daud_1249, appear to be sequence matches in KEGG and can belong to other species.

- Succinate + Q <=> Fumarate + QH2 in the cytosol. Complex_II (EC 1.3.5.1), encoded by vrm:44547418_01796 or dau:Daud_1249 or ciu:G4D55_02795 or fes:HER31_12400.
- L-Malate <=> H2O + Fumarate in the cytosol. Fumarate Hydratase (EC 4.2.1.2), encoded by blab:EYS05_14085 or blab:EYS05_14090.
- ATP + CoA + Succinate <=> Succinyl-CoA + ADP + Phosphate in the cytosol. Succinate Thiokinase (EC 6.2.1.5), encoded by acia:SE86_06500.
- ATP + Pyruvate + H2CO3 => ADP + Phosphate + Oxaloacetate + H+ in the cytosol. Pyruvic Carboxylase (EC 6.4.1.1), encoded by sun:SUN_1433.
- H2O + Acetyl-CoA + Oxaloacetate => Citrate + CoA + H+ in the cytosol. Citrate Synthase (EC 2.3.3.1, 2.3.3.16, 2.3.3.3), encoded by ruj:E5Z56_10655 or rgn:RGna_01435.
- Citrate <=> H2O + cis-Aconitate in the cytosol. Aconitate Hydratase (EC 4.2.1.3, 4.2.1.4), encoded by eel:EUBELI_01974.
- cis-Aconitate + H2O <=> Isocitrate in the cytosol. Aconitate Hydratase, Cytoplasmic, Putative / Citrate Hydro-Lyase/Aconitase, Putative (EC 4.2.1.3), encoded by eel:EUBELI_01974.
- NADP + Isocitrate <=> NADPH + H+ + Oxalosuccinate in the cytosol. Isocitrate:Nadp+ Oxidoreductase (EC 1.1.1.42), encoded by cbol:CGC65_30340.
- Oxalosuccinate + H+ => CO2 + 2-Oxoglutarate in the cytosol. IDH (ambiguous) (EC 1.1.1.42, 4.1.1.-), encoded by cbol:CGC65_30340.

Genes: vrm:44547418_01796, dau:Daud_1249, ciu:G4D55_02795, fes:HER31_12400, ruj:E5Z56_10655, rgn:RGna_01435, acia:SE86_06500, blab:EYS05_14085, blab:EYS05_14090, sun:SUN_1433, eel:EUBELI_01974, cbol:CGC65_30340